Chlorocyclohexane and chlorobenzene degradation - Streptomonospora nanhaiensis
KEGG pathway snah00361
Organism: Streptomonospora nanhaiensis (Prokaryotes > Bacteria > Actinomycetota > Streptomonospora)
Projected from a reference pathway through KEGG orthologs, so not all of it need apply to this organism.
Class: Metabolism > Xenobiotics biodegradation and metabolism

Reactions
  Chloroacetic acid => Glycolate. Chloroacetic acid + H2O <=> Glycolate + Hydrochloric acid (R05287, EC 3.8.1.2, 3.8.1.3). Catalysed by 2-haloacid dehalogenase: OUQ99_19830, OUQ99_29145; haloacetate dehalogenase: OUQ99_15550.
